GDP-L-fucose biosynthesis via de novo pathway in Piromyces finnis

Class: Nucleotide-sugar biosynthesis. Proteins placed by automatic annotation (unreviewed entries).

Other members. Genes: BCR36DRAFT_586028 (A0A1Y1V0W1)
